Pathway: Cyanoamino acid metabolism - Corynebacterium zhongnanshanii
KEGG pathway czo00460
Organism: Corynebacterium zhongnanshanii (Prokaryotes > Bacteria > Actinomycetota > Corynebacterium)
Derived from the reference map by orthology, which does not show that the pathway is active here.
Class: Metabolism > Metabolism of other amino acids

## Reactions
* Formamide => Ammonia. Formamide + H2O <=> Formate + Ammonia (R00524, EC 3.5.1.49). Catalysed by formamidase: IAU67_06945.
* L-Asparagine => L-Aspartate. L-Asparagine + H2O <=> L-Aspartate + Ammonia (R00485, EC 3.5.1.1). Catalysed by L-asparaginase: IAU67_03450.
* Glycine <=> L-Serine. 5,10-Methylenetetrahydrofolate + Glycine + H2O <=> Tetrahydrofolate + L-Serine (R00945, EC 2.1.2.1). Catalysed by glycine hydroxymethyltransferase: IAU67_06590.
